Methylglyoxal degradation in Chaetops frenatus

Class: Secondary metabolite metabolism. Proteins placed by automatic annotation (unreviewed entries).

Sub-pathway: (R)-lactate from methylglyoxal
Step 1 of 2: lactoylglutathione lyase (EC 4.4.1.5). Genes: Glo1 (CHAFRE_R09637, A0A7L3E7G7)
  (R)-S-lactoylglutathione = methylglyoxal + glutathione [RHEA:19069]
